One subsystem of 206043.3 (emmamglass/ProbioticsAndWomensHealth), a genome-scale metabolic model of Actinomyces oricola: 6 reactions and 1 gene.
The model file names no subsystems; reactions are grouped by the subsystem or pathway that their identifiers have in BiGG, VMH, KEGG or MetaCyc, so a group may be only a fragment of its pathway.
The model names genes by KEGG entries, such as acq:AM609_04600. These are probably homologs, not this organism's own genes.

1. 2-(2'-methylthio)ethylmalate hydroxymutase, EC 5.4.4.-
   2-(2'-Methylthio)ethylmalate ⇌ 3-(2'-Methylthio)ethylmalate  (cytosol)
   Genes: acq:AM609_04600

2. 2-(3'-methylthio)heptylmalate hydroxymutase, EC 5.4.4.-
   2-(7'-Methylthio)heptylmalate ⇌ 3-(7'-Methylthio)heptylmalate  (cytosol)
   Genes: acq:AM609_04600

3. 2-(3'-methylthio)butylmalate hydroxymutase, EC 5.4.4.-
   2-(4'-Methylthio)butylmalate ⇌ 3-(4'-Methylthio)butylmalate  (cytosol)
   Genes: acq:AM609_04600

4. 2-(3'-methylthio)pentylmalate hydroxymutase, EC 5.4.4.-
   2-(5'-Methylthio)pentylmalate ⇌ 3-(5'-Methylthio)pentylmalate  (cytosol)
   Genes: acq:AM609_04600

5. 2-(3'-methylthio)hexylmalate hydroxymutase, EC 5.4.4.-
   2-(6'-Methylthio)hexylmalate ⇌ 3-(6'-Methylthio)hexylmalate  (cytosol)
   Genes: acq:AM609_04600

6. 2-(3'-methylthio)propylmalate hydroxymutase, EC 5.4.4.-
   2-(3'-Methylthio)propylmalate ⇌ 3-(3'-Methylthio)propylmalate  (cytosol)
   Genes: acq:AM609_04600

Subsystem: Glucosinolate biosynthesis